Isopentenyl diphosphate biosynthesis via mevalonate pathway in Seriola dumerili

Class: Isoprenoid biosynthesis. Proteins placed by automatic annotation (unreviewed entries).

Sub-pathway: isopentenyl diphosphate from (R)-mevalonate
Step 1 of 3: mevalonate kinase (EC 2.7.1.36). Genes: ENSSDUG00000012645.1 (A0A3B4UHZ3)
  (R)-mevalonate + ATP = (R)-5-phosphomevalonate + ADP + H(+) [RHEA:17065]
Step 2 of 3: phosphomevalonate kinase (EC 2.7.4.2). Genes: ENSSDUG00000014076.1 (A0A3B4UL79)
  (R)-5-phosphomevalonate + ATP = (R)-5-diphosphomevalonate + ADP [RHEA:16341]
